Organism: Tetrapisispora phaffii CBS 4417. Proteins placed by automatic annotation (unreviewed entries).

Member: pyridoxal 5'-phosphate synthase (glutamine hydrolyzing) (EC 4.3.3.6). Genes: TPHA0G03060 (TPHA_0G03060, G8BW69)
  aldehydo-D-ribose 5-phosphate + D-glyceraldehyde 3-phosphate + L-glutamine = pyridoxal 5'-phosphate + L-glutamate + phosphate + 3 H2O + H(+) [RHEA:31507]

Pathway: pyridoxal 5'-phosphate biosynthesis (cofactor biosynthesis) in Tetrapisispora phaffii CBS 4417.
